CTP biosynthesis via de novo pathway in Alicyclobacillus vulcanalis

Class: Pyrimidine metabolism. Proteins placed by automatic annotation (unreviewed entries).

Sub-pathway: UDP from UMP (UMPK route)
Step 1 of 1: UMP kinase (EC 2.7.4.22). Genes: pyrH (SAMN05421799_106159, A0A1N7MVM4)
  UMP + ATP = UDP + ADP [RHEA:24400]

Sub-pathway: CTP from UDP
Step 2 of 2: CTP synthase (glutamine hydrolyzing) (EC 6.3.4.2). Genes: pyrG (SAMN05421799_103131, A0A1N7LGP9)
  UTP + L-glutamine + ATP + H2O = CTP + L-glutamate + ADP + phosphate + 2 H(+) [RHEA:26426]
  UTP + NH4(+) + ATP = CTP + ADP + phosphate + 2 H(+) [RHEA:16597]
  L-glutamine + H2O = L-glutamate + NH4(+) [RHEA:15889]
